MapMan bin: Nutrient uptake > phosphorus assimilation > phosphate uptake > phosphate transporter (PHT1)
Species: Amborella trichopoda
Database: MapMan bin assignment (PLAZA 5.0)
Identifier: 25.3.2.1
Parent bin: Nutrient uptake > phosphorus assimilation > phosphate uptake

Genes assigned to this bin (7):
ATR0680G001 ATR0680G006 ATR0680G007 ATR0680G373 ATR0693G171 ATR1093G008 ATR1127G013
